Pyruvate fermentation to lactate in Halalkalibacter krulwichiae

Class: Fermentation. Proteins placed by automatic annotation (unreviewed entries).

Sub-pathway: (S)-lactate from pyruvate
Step 1 of 1: L-lactate dehydrogenase (EC 1.1.1.27). Genes: ldhP (BkAM31D_05710, A0A1X9M7K0), ldh1_2 (BkAM31D_10430, A0A1X9MC86)
  (S)-lactate + NAD(+) = pyruvate + NADH + H(+) [RHEA:23444]
